A KEGG organism pathway
Organism: Methanothrix thermoacetophila (Prokaryotes > Archaea > Methanobacteriota > Methanothrix)
Projected from a reference pathway through KEGG orthologs, so not all of it need apply to this organism.

Genes:
  Mthe_0895: SecD/SecF/SecDF export membrane protein [K03072]
  Mthe_0896: protein translocase subunit secF [K03074]
  Mthe_1705: protein translocase subunit secY/sec61 alpha [K03076]
  Mthe_1564: signal recognition particle-docking protein FtsY [K03110]
  Mthe_0369: signal recognition particle subunit FFH/SRP54 (srp54) [K03106; EC 3.6.5.4]

The pathway described above: Bacterial secretion system - Methanothrix thermoacetophila
KEGG pathway mtp03070
Class: Environmental Information Processing > Membrane transport

Gram-negative bacteria secrete a wide range of proteins whose functions include biogenesis of organelles, such as pilli and flagella, nutrient acquisition, virulence, and efflux of drugs and other toxins. Six distinct secretion systems have been shown to mediate protein export through the inner and outer membranes of Gram-negative bacteria. These pathways are highly conserved throughout the Gram-negative bacterial species. In Gram-positive bacteria, secreted proteins are commonly translocated across the single membrane by the Sec pathway or the two-arginine (Tat) pathway.
